Glycolysis in Wallemia mellicola CBS 633.66

Class: Carbohydrate degradation. Proteins placed by automatic annotation (unreviewed entries).

Sub-pathway: D-glyceraldehyde 3-phosphate and glycerone phosphate from D-glucose
Step 1 of 4: hexokinase (EC 2.7.1.1); glucokinase (EC 2.7.1.2). Genes: WALSEDRAFT_31679 (I4YGE8)
  D-glucose + ATP = D-glucose 6-phosphate + ADP + H(+) [RHEA:17825]
  a D-hexose + ATP = a D-hexose 6-phosphate + ADP + H(+) [RHEA:22740]
  D-fructose + ATP = D-fructose 6-phosphate + ADP + H(+) [RHEA:16125]
Step 2 of 4: glucose-6-phosphate isomerase (EC 5.3.1.9). Genes: pgi (WALSEDRAFT_53555, I4YGY1)
  alpha-D-glucose 6-phosphate = beta-D-fructose 6-phosphate [RHEA:11816]
Step 3 of 4: 6-phosphofructokinase (EC 2.7.1.11). Genes: WALSEDRAFT_34019 (I4Y656)
  beta-D-fructose 6-phosphate + ATP = beta-D-fructose 1,6-bisphosphate + ADP + H(+) [RHEA:16109]
Step 4 of 4: fructose-bisphosphate aldolase (EC 4.1.2.13). Genes: WALSEDRAFT_32331 (I4YCN7), WALSEDRAFT_59667 (I4YFZ2)
  beta-D-fructose 1,6-bisphosphate = D-glyceraldehyde 3-phosphate + dihydroxyacetone phosphate [RHEA:14729]

Sub-pathway: D-glyceraldehyde 3-phosphate from glycerone phosphate
Step 1 of 1: triose-phosphate isomerase (EC 5.3.1.1). Genes: WALSEDRAFT_34131 (I4Y5W9)
  D-glyceraldehyde 3-phosphate = dihydroxyacetone phosphate [RHEA:18585]

Sub-pathway: pyruvate from D-glyceraldehyde 3-phosphate
Step 1 of 5: glyceraldehyde-3-phosphate dehydrogenase (phosphorylating) (EC 1.2.1.12); glyceraldehyde-3-phosphate dehydrogenase (NAD(P)(+)) (phosphorylating) (EC 1.2.1.59). Genes: WALSEDRAFT_66127 (I4Y6M9)
  D-glyceraldehyde 3-phosphate + phosphate + NAD(+) = (2R)-3-phospho-glyceroyl phosphate + NADH + H(+) [RHEA:10300]
Step 3 of 5: phosphoglycerate mutase (2,3-diphosphoglycerate-dependent) (EC 5.4.2.11); phosphoglycerate mutase (2,3-diphosphoglycerate-independent) (EC 5.4.2.12). Genes: WALSEDRAFT_33602 (I4Y873)
  (2R)-2-phosphoglycerate = (2R)-3-phosphoglycerate [RHEA:15901]
Step 4 of 5: phosphopyruvate hydratase (EC 4.2.1.11). Genes: WALSEDRAFT_35295 (I4YI94)
  (2R)-2-phosphoglycerate = phosphoenolpyruvate + H2O [RHEA:10164]
Step 5 of 5: pyruvate kinase (EC 2.7.1.40). Genes: WALSEDRAFT_60282 (I4YD31)
  pyruvate + ATP = phosphoenolpyruvate + ADP + H(+) [RHEA:18157]

Not placed at a step:
Other members. Genes: WALSEDRAFT_33852 (I4Y6X3)
